# Secondary metabolism > nitrogen-containing secondary compounds > glucosinolates > glucosinolate synthesis > methylthioalkylmalate dehydrogenase

Organism: Cyanidioschyzon merolae
Source: MapMan bin assignment (Mercator4 X4, Ensembl Plants 39)

Genes assigned to this bin (1):
- CYME_CMM229C (3-isopropylmalate dehydrogenase)

Identifier: 9.3.3.1.4
Parent bin: Secondary metabolism > nitrogen-containing secondary compounds > glucosinolates > glucosinolate synthesis
